Energy Metabolism in Desulfobacterium autotrophicum HRM2
Subsystem of EMBL GEMs Desulfobacterium autotrophicum HRM2, a genome-scale metabolic model of Desulfobacterium autotrophicum HRM2. It holds 12 reactions and 17 genes.
The model file names no subsystems; reactions are grouped by the subsystem or pathway that their identifiers have in BiGG, VMH, KEGG or MetaCyc, so a group may be only a fragment of its pathway.

reaction | equation | compartment | EC | gene rule | PMID
Quinon:iron(III) oxidoreductase | 2 Fe3+ [extracellular space] + Ubiquinol [cytosol] -> 2 Fe2+ [extracellular space] + 2 H+ [extracellular space] + Ubiquinone [cytosol] | several | - | - | -
Flavodoxin : nadp reductase | 2 Flavodoxin reduced + H+ + NADH + 2 NADP+ <-> 2 Flavodoxin semi oxidized + NAD+ + 2 NADPH | cytosol | - | - | -
NADH dehydrogenase | 3 H+ [cytosol] + NADH [cytosol] + Ubiquinone [cytosol] -> NAD+ [cytosol] + 2 H+ [extracellular space] + Ubiquinol [cytosol] | several | - | WP_015903554.1 or WP_015903555.1 or WP_015904515.1 | -
Succinate dehydrogenase cytochrome b | FADH2 + Ubiquinone -> FAD + Ubiquinol | cytosol | - | WP_015905238.1 | -
Cytochrome-c oxidase (2 protons translocated) periplasm | 4 H+ [cytosol] + 0.5 O2 [cytosol] + 2 Ferrocytochrome C [cytosol] -> H2O [cytosol] + 2 H+ [periplasm] + 2 Ferricytochrome c [cytosol] | several | 1.9.3.1 | - | -
Menaquinone cytochrome oxidoreductase (periplasmic) 3 proton translocated / 2e- | H+ [cytosol] + Menaquinol 8 [cytosol] + 2 Ferricytochrome c [cytosol] -> Menaquinone 8 [cytosol] + 3 H+ [periplasm] + 2 Ferrocytochrome C [cytosol] | several | - | WP_015903408.1 and WP_015903412.1 and WP_015903781.1 | -
Menaquinone:FAD oxidoreductase | FADH2 + Menaquinone 8 -> FAD + Menaquinol 8 | cytosol | - | (WP_012662668.1 and WP_015903180.1 and WP_015905649.1) or (WP_015905380.1 and WP_015905381.1 and WP_015905382.1) | -
Ferredoxin NADH linked hydrogenase | 3 H+ + NADH + Ferredoxin (reduced form 4:2) -> 2 H2 + NAD+ + Ferredoxin (oxidized form 4:2) | cytosol | - | WP_015903554.1 and WP_015903555.1 and WP_015904515.1 | -
Ferredoxin NADPH linked hydrogenase | 2 H2 + NADP+ + Ferredoxin (oxidized form 4:2) <-> 3 H+ + NADPH + Ferredoxin (reduced form 4:2) | cytosol | - | WP_015903554.1 and WP_015903555.1 and WP_015904515.1 | -
NAD:FAD oxidoreductase | FADH2 + 2 NAD+ + Ferredoxin (reduced form 4:2) <-> FAD + 2 NADH + Ferredoxin (oxidized form 4:2) | cytosol | - | (WP_012662668.1 and WP_012662669.1) or (WP_012662668.1 and WP_015905649.1) or (WP_015905380.1 and WP_015905381.1) | -
Rubredoxin oxidoreductase | NADH + 2 Rubredoxin oxidized -> H+ + NAD+ + 2 Rubredoxin reduced | cytosol | - | (WP_015905894.1 and WP_015906004.1) or (WP_015905986.1 and WP_015906004.1) | -
Rubredoxin oxygen reductase | 4 H+ + O2 + 4 Rubredoxin reduced -> 2 H2O + 4 Rubredoxin oxidized | cytosol | - | - | -